A KEGG organism pathway
Organism: Pragia fontium (Prokaryotes > Bacteria > Enterobacteria > Pragia)
Projected from a reference pathway through KEGG orthologs, so not all of it need apply to this organism.

[Reactions]
* Palmitoyl-CoA => Hexadecanoic acid. Palmitoyl-CoA + H2O <=> CoA + Hexadecanoic acid (R01274, EC 3.1.2.2, 3.1.2.20, 3.1.2.-). Catalysed by acyl-CoA thioesterase I: QQ39_06305; acyl-CoA thioesterase II: QQ39_06005; acyl-CoA thioesterase: QQ39_11130.

The pathway described above: Biosynthesis of unsaturated fatty acids - Pragia fontium
KEGG pathway pfq01040
Class: Metabolism > Lipid metabolism
